One subsystem of Bipolaris_sorokiniana_COBRApy_compatible (JorgeAEP/JorgeEspejel_MasterThesis), a genome-scale metabolic model of Bipolaris sorokiniana: 13 reactions and 17 genes.

- Oxygen + Hexadecanoic acid + [Reduced NADPH---hemoprotein reductase] <=> H2O + [Oxidized NADPH---hemoprotein reductase] + 16-Hydroxypalmitate in the system. hexadecanoic acid:fatty acid omega-hydroxylase (EC 1.14.14.80, 1.14.-.-), encoded by COCSADRAFT_143540 or COCSADRAFT_37040 or COCSADRAFT_40532 or COCSADRAFT_148934 or COCSADRAFT_79461. Rhea 40202; KEGG R09451. Included by getKEGGModelForOrganism (using HMMs)
- 16-Hydroxypalmitate <=> 16-Oxopalmitate in the system. R09448 (EC 1.1.-.-), encoded by COCSADRAFT_89487 or COCSADRAFT_166645 or COCSADRAFT_149856 or COCSADRAFT_41121. KEGG R09448. Included by getKEGGModelForOrganism (using HMMs)
- NADPH + Oxygen + H+ + 16-Hydroxypalmitate => H2O + NADP+ + 10,16-Dihydroxyhexadecanoic acid in the system. 16-hydroxypalmitate,NADPH:oxygen oxidoreductase (10-hydroxylating) (EC 1.14.-.-), encoded by COCSADRAFT_90707 or COCSADRAFT_144700 or COCSADRAFT_81362 or COCSADRAFT_241315 or COCSADRAFT_170769. KEGG R09460. Included by getKEGGModelForOrganism (using HMMs)
- Oxygen + (9Z)-Octadecenoic acid + [Reduced NADPH---hemoprotein reductase] => H2O + [Oxidized NADPH---hemoprotein reductase] + 18-Hydroxyoleate in the system. (9Z)-octadecenoic acid,[reduced NADPH---hemoprotein reductase]:oxygen oxidoreductase (omega-hydroxylating) (EC 1.14.14.80), encoded by COCSADRAFT_143540 or COCSADRAFT_40532 or COCSADRAFT_148934 or COCSADRAFT_79461. Rhea 41731; KEGG R09452. Included by getKEGGModelForOrganism (using HMMs)
- 18-Hydroxyoleate => 18-Oxooleate in the system. R09455 (EC 1.1.-.-), encoded by COCSADRAFT_89487 or COCSADRAFT_166645 or COCSADRAFT_149856 or COCSADRAFT_41121. KEGG R09455. Included by getKEGGModelForOrganism (using HMMs)
- Lipid hydroperoxide + 18-Hydroxyoleate => Alcohol + 9,10-Epoxy-18-hydroxystearate in the system. 18-hydroxyoleate:lipid-hydroperoxide oxidoreductase (9,10-epoxidising) (EC 1.11.2.3), encoded by COCSADRAFT_33830 or COCSADRAFT_39970. KEGG R09463. Included by getKEGGModelForOrganism (using HMMs)
- NADPH + Oxygen + H+ + Docosanoic acid => H2O + NADP+ + 22-Hydroxydocosanoate in the system. docosanoate,NADPH:oxygen oxidoreductase (22-hydroxylating) (EC 1.14.-.-), encoded by COCSADRAFT_143540 or COCSADRAFT_40532. KEGG R09454. Included by getKEGGModelForOrganism (using HMMs)
- 22-Hydroxydocosanoate => 22-Oxodocosanoate in the system. R09456 (EC 1.1.-.-), encoded by COCSADRAFT_89487 or COCSADRAFT_166645 or COCSADRAFT_149856 or COCSADRAFT_41121. KEGG R09456. Included by getKEGGModelForOrganism (using HMMs)
- NADPH + Oxygen + H+ + 9,10-Dihydroxystearate => H2O + NADP+ + 9,10,18-Trihydroxystearate in the system. 9,10-dihydroxystearate,NADPH:oxygen oxidoreductase (18-hydroxylating) (EC 1.14.-.-), encoded by COCSADRAFT_99931 or COCSADRAFT_143540 or COCSADRAFT_37040 or COCSADRAFT_40532 or COCSADRAFT_148934. KEGG R09461. Included by getKEGGModelForOrganism (using HMMs)
- (9Z)-Octadecenoic acid + Lipid hydroperoxide => Alcohol + 9,10-Epoxystearate in the system. oleate:lipid-hydroperoxide oxidoreductase (9,10-epoxidising) (EC 1.11.2.3), encoded by COCSADRAFT_33830 or COCSADRAFT_39970. KEGG R09462. Included by getKEGGModelForOrganism (using HMMs)
- NADPH + Oxygen + H+ + 9,10-Epoxystearate => H2O + NADP+ + 9,10-Epoxy-18-hydroxystearate in the system. cis-9,10-epoxystearate,NADPH:oxygen oxidoreductase (18-hydroxylating) (EC 1.14.-.-), encoded by COCSADRAFT_99931 or COCSADRAFT_143540 or COCSADRAFT_37040 or COCSADRAFT_40532 or COCSADRAFT_148934. KEGG R09453. Included by getKEGGModelForOrganism (using HMMs)
- Alkane <=> Secondary alcohol in the system. R09467, encoded by COCSADRAFT_40532. KEGG R09467. Included by getKEGGModelForOrganism (using HMMs)
- Secondary alcohol <=> Ketone in the system. R09468, encoded by COCSADRAFT_40532. KEGG R09468. Included by getKEGGModelForOrganism (using HMMs)

Subsystem: Cutin, suberine and wax biosynthesis